EMBL GEMs Acinetobacter rudis DSM 24031: Aromatic Compound degradation
Organism: Acinetobacter rudis DSM 24031
6 reactions and 3 genes.
The model file names no subsystems; reactions are grouped by the subsystem or pathway that their identifiers have in BiGG, VMH, KEGG or MetaCyc, so a group may be only a fragment of its pathway.

1. Benzoylsuccinyl-CoA thiolase
   CoA + 4 H+ + O-Succinylbenzoyl-CoA <-> Succinyl-CoA + Benzoyl-CoA  (cytosol)

2. Succinyl:benzoate CoA transferase
   4 H+ + Succinyl-CoA + Benzoate <-> Succinate + Benzoyl-CoA  (cytosol)
   Genes: WP_016657180.1

3. Succinyl:4-hydroxybenzoate CoA transferase
   4-Hydroxybenzoate + Succinyl-CoA <-> Succinate + 4 hydroxybenoyl CoA  (cytosol)
   Genes: WP_016657180.1

4. Benzyl alcohol dehydrogenase, EC 1.1.1.90
   NAD+ + Benzyl alcohol <-> H+ + NADH + Benzaldehyde  (cytosol)
   Genes: WP_016655474.1

5. Benzaldehyde dehydrogenase, EC 1.2.1.29
   H2O + NAD+ + Benzaldehyde -> 2 H+ + NADH + Benzoate  (cytosol)

6. VNDH 2, EC 1.2.1.64
   H2O + NAD+ + 4-Hydroxybenzaldehyde -> 4-Hydroxybenzoate + 2 H+ + NADH  (cytosol)
   Genes: WP_016657221.1